Organism: Helicobacter saguini. Proteins placed by automatic annotation (unreviewed entries).

Sub-pathway: UDP-alpha-D-glucuronate from UDP-alpha-D-glucose
Step 1 of 1: UDP-glucose 6-dehydrogenase (EC 1.1.1.22). Genes: LS64_008195 (A0A347VQL2), LS64_006975 (A0A347VSI7)
  UDP-alpha-D-glucose + 2 NAD(+) + H2O = UDP-alpha-D-glucuronate + 2 NADH + 3 H(+) [RHEA:23596]

Pathway: UDP-alpha-D-glucuronate biosynthesis (nucleotide-sugar biosynthesis) in Helicobacter saguini.
